A KEGG organism pathway
Organism: Erwinia tasmaniensis (Prokaryotes > Bacteria > Enterobacteria > Erwinia)
The steps and any description are KEGG's general ones. This genome's genes are matched to them by orthology.

Reaction sequence 1:
(1) alpha-D-Glucose => alpha-D-Glucose 6-phosphate. ATP + alpha-D-Glucose <=> ADP + alpha-D-Glucose 6-phosphate (R01786, EC 2.7.1.2). Catalysed by glucokinase: glk (ETA_11140).
(2) alpha-D-Glucose 6-phosphate <=> D-Fructose 6-phosphate (R13199, EC 5.3.1.9). Catalysed by glucose-6-phosphate isomerase: pgi (ETA_31110).
(3) D-Fructose 6-phosphate => D-Fructose 1,6-bisphosphate. ATP + D-Fructose 6-phosphate <=> ADP + D-Fructose 1,6-bisphosphate (R00756, EC 2.7.1.11). Catalysed by 6-phosphofructokinase 1: pfkA (ETA_00980).
(4) D-Fructose 1,6-bisphosphate <=> Glycerone phosphate + D-Glyceraldehyde 3-phosphate (R01068, EC 4.1.2.13). Catalysed by fructose-bisphosphate aldolase, class II: fba (ETA_28130).
(5) Glycerone phosphate <=> D-Glyceraldehyde 3-phosphate. D-Glyceraldehyde 3-phosphate <=> Glycerone phosphate (R01015, EC 5.3.1.1). Catalysed by triosephosphate isomerase (TIM): tpiA (ETA_01060).
(6) D-Glyceraldehyde 3-phosphate <=> 3-Phospho-D-glyceroyl phosphate. D-Glyceraldehyde 3-phosphate + Orthophosphate + NAD+ <=> 3-Phospho-D-glyceroyl phosphate + NADH + H+ (R01061, EC 1.2.1.12). Catalysed by glyceraldehyde 3-phosphate dehydrogenase (phosphorylating): gapA (ETA_15590).
(7) 3-Phospho-D-glyceroyl phosphate <=> 3-Phospho-D-glycerate. ATP + 3-Phospho-D-glycerate <=> ADP + 3-Phospho-D-glyceroyl phosphate (R01512, EC 2.7.2.3). Catalysed by phosphoglycerate kinase: pgk (ETA_28140).
(8) 3-Phospho-D-glycerate <=> 2-Phospho-D-glycerate. 2-Phospho-D-glycerate <=> 3-Phospho-D-glycerate (R01518, EC 5.4.2.11). Catalysed by 2,3-bisphosphoglycerate-dependent phosphoglycerate mutase: gpmA (ETA_22810); 2,3-bisphosphoglycerate-dependent phosphoglycerate mutase: gpmB (ETA_06930).
(9) 2-Phospho-D-glycerate <=> Phosphoenolpyruvate. 2-Phospho-D-glycerate <=> Phosphoenolpyruvate + H2O (R00658, EC 4.2.1.11). Catalysed by enolase 1/2/3: eno (ETA_27200).
(10) Phosphoenolpyruvate => Pyruvate. ATP + Pyruvate <=> ADP + Phosphoenolpyruvate (R00200, EC 2.7.1.40). Catalysed by pyruvate kinase: pykA (ETA_14970), ETA_18130.

Reaction sequence 2:
(1) Oxaloacetate => Phosphoenolpyruvate. ATP + Oxaloacetate <=> ADP + Phosphoenolpyruvate + CO2 (R00341, EC 4.1.1.49). Catalysed by phosphoenolpyruvate carboxykinase (ATP): pckA (ETA_32170).
(2) Phosphoenolpyruvate <=> 2-Phospho-D-glycerate. Reaction R00658 (eno), as in step 9 of reaction sequence 1.
(3) 2-Phospho-D-glycerate <=> 3-Phospho-D-glycerate. Reaction R01518 (gpmA, gpmB), as in step 8 of reaction sequence 1.
(4) 3-Phospho-D-glycerate <=> 3-Phospho-D-glyceroyl phosphate. Reaction R01512 (pgk), as in step 7 of reaction sequence 1.
(5) 3-Phospho-D-glyceroyl phosphate <=> D-Glyceraldehyde 3-phosphate. Reaction R01061 (gapA), as in step 6 of reaction sequence 1.
(6) D-Glyceraldehyde 3-phosphate <=> Glycerone phosphate. Reaction R01015 (tpiA), as in step 5 of reaction sequence 1.
(7) Glycerone phosphate + D-Glyceraldehyde 3-phosphate <=> D-Fructose 1,6-bisphosphate. Reaction R01068 (fba), as in step 4 of reaction sequence 1.
(8) D-Fructose 1,6-bisphosphate => D-Fructose 6-phosphate. D-Fructose 1,6-bisphosphate + H2O <=> D-Fructose 6-phosphate + Orthophosphate (R00762, EC 3.1.3.11). Catalysed by fructose-1,6-bisphosphatase II: glpX (ETA_01120); fructose-1,6-bisphosphatase I: fbp (ETA_29370).

Reaction sequence 3:
(1) Pyruvate + Thiamin diphosphate => 2-(alpha-Hydroxyethyl)thiamine diphosphate. Pyruvate + Thiamin diphosphate <=> 2-(alpha-Hydroxyethyl)thiamine diphosphate + CO2 (R00014, EC 1.2.4.1). Catalysed by pyruvate dehydrogenase E1 component: aceE (ETA_08140).
(2) 2-(alpha-Hydroxyethyl)thiamine diphosphate + Enzyme N6-(lipoyl)lysine <=> [Dihydrolipoyllysine-residue acetyltransferase] S-acetyldihydrolipoyllysine + Thiamin diphosphate (R03270, EC 1.2.4.1). Catalysed by pyruvate dehydrogenase E1 component: aceE.
(3) [Dihydrolipoyllysine-residue acetyltransferase] S-acetyldihydrolipoyllysine <=> Acetyl-CoA + Enzyme N6-(dihydrolipoyl)lysine. Acetyl-CoA + Enzyme N6-(dihydrolipoyl)lysine <=> CoA + [Dihydrolipoyllysine-residue acetyltransferase] S-acetyldihydrolipoyllysine (R02569, EC 2.3.1.12). Catalysed by pyruvate dehydrogenase E2 component (dihydrolipoyllysine-residue acetyltransferase): aceF (ETA_08150).
- Alternative to steps 1-3: Pyruvate => Acetyl-CoA. Pyruvate + CoA + NAD+ <=> Acetyl-CoA + CO2 + NADH + H+ (R00209, EC 1.2.1.104). Catalysed by pyruvate dehydrogenase E1 component: aceE; dihydrolipoyl dehydrogenase: lpdA (ETA_08160); pyruvate dehydrogenase E2 component (dihydrolipoyllysine-residue acetyltransferase): aceF.
(4) Enzyme N6-(dihydrolipoyl)lysine <=> Enzyme N6-(lipoyl)lysine. Enzyme N6-(dihydrolipoyl)lysine + NAD+ <=> Enzyme N6-(lipoyl)lysine + NADH + H+ (R07618, EC 1.8.1.4). Catalysed by dihydrolipoyl dehydrogenase: lpdA.

Further reactions:
- alpha-D-Glucose <=> beta-D-Glucose (R01602, EC 5.1.3.3). Catalysed by aldose 1-epimerase: galM (ETA_22800).
- beta-D-Glucose => beta-D-Glucose 6-phosphate. ATP + beta-D-Glucose <=> ADP + beta-D-Glucose 6-phosphate (R01600, EC 2.7.1.2). Catalysed by glucokinase: glk.
- alpha-D-Glucose 6-phosphate <=> beta-D-Glucose 6-phosphate (R02739, EC 5.1.3.15, 5.3.1.9). Catalysed by glucose-6-phosphate 1-epimerase: ETA_15580; glucose-6-phosphate isomerase: pgi.
- alpha-D-Glucose 6-phosphate <=> beta-D-Fructose 6-phosphate (R02740, EC 5.3.1.9). Catalysed by glucose-6-phosphate isomerase: pgi.
- Pyruvate <=> Phosphoenolpyruvate. ATP + Pyruvate + H2O <=> AMP + Phosphoenolpyruvate + Orthophosphate (R00199, EC 2.7.9.2). Catalysed by pyruvate, water dikinase: ppsA (ETA_18240).
- Acetate => Acetyl-CoA. ATP + Acetate + CoA <=> AMP + Diphosphate + Acetyl-CoA (R00235, EC 6.2.1.1). Catalysed by acetyl-CoA synthetase: acs (ETA_30680).
- Ethanol <=> Acetaldehyde. Ethanol + NADP+ <=> Acetaldehyde + NADPH + H+ (R00746, EC 1.1.1.2). Catalysed by alcohol/geraniol dehydrogenase (NADP+): ETA_33100; alcohol dehydrogenase (NADP+): ETA_30870, ETA_34140.
- Ethanol <=> Acetaldehyde. Ethanol + NAD+ <=> Acetaldehyde + NADH + H+ (R00754, EC 1.1.1.1). Catalysed by S-(hydroxymethyl)glutathione dehydrogenase / alcohol dehydrogenase: adhC (ETA_12850); acetaldehyde dehydrogenase / alcohol dehydrogenase: adhE (ETA_15810); alcohol dehydrogenase, propanol-preferring: adhP (ETA_24370).
- D-Glucose 1-phosphate => alpha-D-Glucose. D-Glucose 1-phosphate + H2O <=> alpha-D-Glucose + Orthophosphate (R00947, EC 3.1.3.10). Catalysed by glucose-1-phosphatase: agp (ETA_20890); glucose-1-phosphatase: yihX (ETA_00320).
- D-Glucose 1-phosphate <=> alpha-D-Glucose 6-phosphate (R00959, EC 5.4.2.2). Catalysed by phosphoglucomutase: pgm (ETA_23210).
- D-Glucose => alpha-D-Glucose 6-phosphate. Protein N(pi)-phospho-L-histidine + D-Glucose <=> Protein histidine + alpha-D-Glucose 6-phosphate (R02738, EC 2.7.1.199). Catalysed by sugar PTS system EIIA component: crr (ETA_10970); glucose PTS system EIICB or EIICBA component: ptsG (ETA_20140).
- Salicin => Salicin 6-phosphate. Protein N(pi)-phospho-L-histidine + Salicin <=> Protein histidine + Salicin 6-phosphate (R04394, EC 2.7.1.-). Catalysed by sugar PTS system EIIA component: crr.
- Salicin 6-phosphate => beta-D-Glucose 6-phosphate. Salicin 6-phosphate + H2O <=> Salicyl alcohol + beta-D-Glucose 6-phosphate (R05134, EC 3.2.1.86). Catalysed by 6-phospho-beta-glucosidase: bglA (ETA_04790).
- Arbutin => Arbutin 6-phosphate. Protein N(pi)-phospho-L-histidine + Arbutin <=> Protein histidine + Arbutin 6-phosphate (R05132, EC 2.7.1.-). Catalysed by sugar PTS system EIIA component: crr.
- Arbutin 6-phosphate => beta-D-Glucose 6-phosphate. Arbutin 6-phosphate + H2O <=> Hydroquinone + beta-D-Glucose 6-phosphate (R05133, EC 3.2.1.86). Catalysed by 6-phospho-beta-glucosidase: bglA.
- Ethanol => Acetaldehyde. Ethanol + Ubiquinone <=> Acetaldehyde + Ubiquinol (R09479, EC 1.1.5.5). Catalysed by alcohol dehydrogenase (quinone), cytochrome c subunit: ETA_30590.

Compounds on the reference map, across all species:
Pyruvate; Acetyl-CoA; D-Glucose; Acetate; Oxaloacetate; Thiamin diphosphate; Phosphoenolpyruvate; Acetaldehyde; D-Fructose 6-phosphate; D-Glucose 1-phosphate; Glycerone phosphate; D-Glyceraldehyde 3-phosphate; (S)-Lactate; 3-Phospho-D-glycerate; beta-D-Glucose; 3-Phospho-D-glyceroyl phosphate; alpha-D-Glucose; D-Fructose 1,6-bisphosphate; Ethanol; 2-Phospho-D-glycerate; alpha-D-Glucose 6-phosphate; 2,3-Bisphospho-D-glycerate; beta-D-Glucose 6-phosphate; Salicin; 2-(alpha-Hydroxyethyl)thiamine diphosphate; Arbutin; Arbutin 6-phosphate; Salicin 6-phosphate; Enzyme N6-(lipoyl)lysine; Enzyme N6-(dihydrolipoyl)lysine; [Dihydrolipoyllysine-residue acetyltransferase] S-acetyldihydrolipoyllysine

This pathway is Glycolysis / Gluconeogenesis - Erwinia tasmaniensis.
KEGG pathway eta00010
Class: Metabolism > Carbohydrate metabolism

Glycolysis is the process of converting glucose into pyruvate and generating small amounts of ATP (energy) and NADH (reducing power). It is a central pathway that produces important precursor metabolites: six-carbon compounds of glucose-6P and fructose-6P and three-carbon compounds of glycerone-P, glyceraldehyde-3P, glycerate-3P, phosphoenolpyruvate, and pyruvate. Acetyl-CoA, another important precursor metabolite, is produced by oxidative decarboxylation of pyruvate. When the enzyme genes of this pathway are examined in completely sequenced genomes, the reaction steps of three-carbon compounds from glycerone-P to pyruvate form a conserved core module, which is found in almost all organisms and which sometimes contains operon structures in bacterial genomes. Gluconeogenesis is a synthesis pathway of glucose from noncarbohydrate precursors. It is essentially a reversal of glycolysis with minor variations of alternative paths.

Modules complete in this genome:
- Glycolysis, core module involving three-carbon compounds (M00002)
- Gluconeogenesis, oxaloacetate => fructose-6P (M00003)
- Glycolysis (Embden-Meyerhof pathway), glucose => pyruvate (M00001)
- Pyruvate oxidation, pyruvate => acetyl-CoA (M00307)

Related pathways:
- Citrate cycle (TCA cycle); Pentose phosphate pathway; Starch and sucrose metabolism; Pyruvate metabolism; Propanoate metabolism; Carbon fixation by Calvin cycle
